Neuroactive ligand signaling - Leishmania orientalis
KEGG pathway loi04082
Organism: Leishmania orientalis (Eukaryotes > Protists > Euglenozoa > Kinetoplasts)
The steps and any description are KEGG's general ones. This genome's genes are matched to them by orthology.
Class: Environmental Information Processing > Signaling molecules and interaction

## Genes
LSCM4_01602 (92357584): protein kinase A [K04345; EC 2.7.11.11]
LSCM4_07111 (92362949): protein kinase A [K04345; EC 2.7.11.11]
